Acetyl-CoA biosynthesis in Acinetobacter baumannii

Class: Metabolic intermediate biosynthesis. Proteins placed by automatic annotation (unreviewed entries).

Sub-pathway: acetyl-CoA from acetate
Step 1 of 2: acetate kinase (EC 2.7.2.1). Genes: ackA (ABUW_3395, A0A0D5YMQ7)
  acetate + ATP = acetyl phosphate + ADP [RHEA:11352]
Step 2 of 2: phosphate acetyltransferase (EC 2.3.1.8). Genes: pta (ABUW_3396, A0A0D5YLL3)
  acetyl-CoA + phosphate = acetyl phosphate + CoA [RHEA:19521]
